Organism: [Eubacterium] siraeum DSM 15702. Proteins placed by automatic annotation (unreviewed entries).

Sub-pathway: UDP from UMP (UMPK route)
Step 1 of 1: UMP kinase (EC 2.7.4.22). Genes: pyrH (EUBSIR_01016, B0MMF5)
  UMP + ATP = UDP + ADP [RHEA:24400]

Sub-pathway: CTP from UDP
Step 2 of 2: CTP synthase (glutamine hydrolyzing) (EC 6.3.4.2). Genes: pyrG (EUBSIR_00727, B0MLM9)
  UTP + L-glutamine + ATP + H2O = CTP + L-glutamate + ADP + phosphate + 2 H(+) [RHEA:26426]
  L-glutamine + H2O = L-glutamate + NH4(+) [RHEA:15889]
  UTP + NH4(+) + ATP = CTP + ADP + phosphate + 2 H(+) [RHEA:16597]

Pathway: CTP biosynthesis via de novo pathway (pyrimidine metabolism) in [Eubacterium] siraeum DSM 15702.
